Organism: Lonicera japonica
Source: MapMan bin assignment (PLAZA 5.0)

Component (1):
Lj2C1027G11

Component (1):
Lj6C735G0

MapMan bin: Vesicle trafficking > post-Golgi trafficking > vesicle tethering > RAB5-RAB7-dependent pathway > MON1-CCZ1 RAB7 nucleotide exchange factor complex
Identifier: 22.3.4.5.5
Parent bin: Vesicle trafficking > post-Golgi trafficking > vesicle tethering > RAB5-RAB7-dependent pathway
Child terms with annotated genes: Vesicle trafficking > post-Golgi trafficking > vesicle tethering > RAB5-RAB7-dependent pathway > MON1-CCZ1 RAB7 nucleotide exchange factor complex > component MON1/SAND (1); Vesicle trafficking > post-Golgi trafficking > vesicle tethering > RAB5-RAB7-dependent pathway > MON1-CCZ1 RAB7 nucleotide exchange factor complex > component CCZ1 (1)
